Organism: Quercus lobata
Source: MapMan bin assignment (PLAZA 5.0)

Genes assigned to this bin (2):
- LOC115957323 (40S ribosomal protein S13-like)
- LOC115961023 (40S ribosomal protein S13)

MapMan bin: Protein biosynthesis > ribosome biogenesis > small ribosomal subunit (SSU) > SSU proteome > component RPS13
Identifier: 17.1.3.1.14
Parent bin: Protein biosynthesis > ribosome biogenesis > small ribosomal subunit (SSU) > SSU proteome
